Pathway: Polyketide sugar unit biosynthesis - Streptomyces lividans
KEGG pathway slv00523
Organism: Streptomyces lividans (Prokaryotes > Bacteria > Actinomycetota > Streptomyces)
The steps and any description are KEGG's general ones. This genome's genes are matched to them by orthology.
Class: Metabolism > Metabolism of terpenoids and polyketides

## dTDP-L-Rha biosynthesis, Glc-1P => dTDP-L-Rha (module M00793, partly present)
1. D-Glucose 1-phosphate => dTDP-glucose. Reaction R02328. No gene is listed for this step.
2. dTDP-glucose => dTDP-4-oxo-6-deoxy-D-glucose. dTDP-glucose <=> dTDP-4-oxo-6-deoxy-D-glucose + H2O (R06513, EC 4.2.1.46). Catalysed by dTDP-glucose 4,6-dehydratase: SLIV_02455, SLIV_07240, strE (SLIV_34185).
3. dTDP-4-oxo-6-deoxy-D-glucose <=> dTDP-4-dehydro-beta-L-rhamnose (R06514, EC 5.1.3.13). Catalysed by dTDP-4-dehydrorhamnose 3,5-epimerase: SLIV_35940.
4. dTDP-4-dehydro-beta-L-rhamnose => dTDP-L-rhamnose. dTDP-L-rhamnose + NADP+ <=> dTDP-4-dehydro-beta-L-rhamnose + NADPH + H+ (R02777, EC 1.1.1.133). Catalysed by dTDP-4-dehydrorhamnose reductase: SLIV_03315.

## Further reactions
* dTDP-6-deoxy-beta-L-talose <=> dTDP-L-rhamnose (R10279, EC 5.1.3.25). Catalysed by dTDP-L-rhamnose 4-epimerase: SLIV_19610.
